Gluconeogenesis in Spirodela intermedia

Class: Carbohydrate biosynthesis. Proteins placed by automatic annotation (unreviewed entries).

Member: phosphoenolpyruvate carboxykinase (ATP) (EC 4.1.1.49). Genes: SI8410_03004655 (A0A7I8KA86), SI8410_10015047 (A0A7I8L2U9), SI8410_13017295 (A0A7I8L981)
  oxaloacetate + ATP = phosphoenolpyruvate + ADP + CO2 [RHEA:18617]
